Pathway: Chloroalkane and chloroalkene degradation - Arthrobacter polaris
KEGG pathway apoa00625
Organism: Arthrobacter polaris (Prokaryotes > Bacteria > Actinomycetota > Arthrobacter)
Genes are placed on KEGG's reference pathway by orthology. The organism may not use every step.
Only part of this genome's gene assignments is listed here.
Class: Metabolism > Xenobiotics biodegradation and metabolism

[Reactions]
Formaldehyde => Formate. Formaldehyde + NAD+ + H2O <=> Formate + NADH + H+ (R00604, EC 1.2.1.46). Catalysed by glutathione-independent formaldehyde dehydrogenase: fdhA (J0916_14540).
Chloroacetaldehyde => Chloroacetic acid. Chloroacetaldehyde + NAD+ + H2O <=> Chloroacetic acid + NADH + H+ (R05286, EC 1.2.1.3). Catalysed by aldehyde dehydrogenase (NAD+): J0916_01090, J0916_07875, J0916_16665.
trans-3-Chloroallyl aldehyde => trans-3-Chloroacrylic acid. trans-3-Chloroallyl aldehyde + H2O <=> trans-3-Chloroacrylic acid + 2 H+ (R05237, EC 1.2.1.3). Catalysed by aldehyde dehydrogenase (NAD+): J0916_01090, J0916_07875, J0916_16665.
cis-3-Chloroallyl aldehyde => cis-3-Chloroacrylic acid. cis-3-Chloroallyl aldehyde + H2O <=> cis-3-Chloroacrylic acid + 2 H+ (R05238, EC 1.2.1.3). Catalysed by aldehyde dehydrogenase (NAD+): J0916_01090, J0916_07875, J0916_16665.
